Protein ubiquitination in Puma concolor

Class: Protein modification. Proteins placed by automatic annotation (unreviewed entries).

Member: small monomeric GTPase (EC 3.6.5.2). Genes: RAB40C (A0A6P6HTE5), RAB40B (A0A6P6I5P3)
  GTP + H2O = GDP + phosphate + H(+) [RHEA:19669]
Member: non-specific serine/threonine protein kinase (EC 2.7.11.1). Genes: DCAF1 (A0A6P6H8K3)
  L-threonyl-[protein] + ATP = O-phospho-L-threonyl-[protein] + ADP + H(+) [RHEA:46608]
  L-seryl-[protein] + ATP = O-phospho-L-seryl-[protein] + ADP + H(+) [RHEA:17989]
Other members. Genes: KLHL17 (A0A6P6GVS8), LOC112848401 (A0A6P6GW01), MARCH4 (A0A6P6GX23), ASB17 (A0A6P6GXX4), MIB2 (A0A6P6GY23), KLHL21 (A0A6P6GY84), UBE4B (A0A6P6GYU6), DZIP3 (A0A6P6H0A5), LTN1 (A0A6P6H0U4), TTC3 (A0A6P6H1H2), ASB6 (A0A6P6H1U2), DTX3L (A0A6P6H2G5), SPSB4 (A0A6P6H2L2), CBLB (A0A6P6H2L7), FBXO45 (A0A6P6H2L8), RNF168 (A0A6P6H2P7), PRPF19 (A0A6P6H609), SYVN1 (A0A6P6H6H5), PELI3 (A0A6P6H6L6), DDB1 (A0A6P6H6T9), KEAP1 (A0A6P6H737), SPOP (A0A6P6H752), UBA7 (A0A6P6H836), CISH (A0A6P6H944), ASB14 (A0A6P6H9B1), RNF5 (A0A6P6HAX3), MYLIP (A0A6P6HBP0), SOCS7 (A0A6P6HC08), RNF182 (A0A6P6HC72), RNF43 (A0A6P6HCZ6), ASB16 (A0A6P6HD43), ANAPC16 (A0A6P6HE31), UBR1 (A0A6P6HEY4), CHFR (A0A6P6HFA9), UBE3A (A0A6P6HFD3), LOC112855235 (A0A6P6HFS5), WSB1 (A0A6P6HFU6), HECTD1 (A0A6P6HG82), MKRN3 (A0A6P6HGV1), NEDD4 (A0A6P6HHU3), HERC2 (A0A6P6HHX6), PELI2 (A0A6P6HI82), ASB7 (A0A6P6HIB2), ASB2 (A0A6P6HIL2), SOCS4 (A0A6P6HJ12), RNF40 (A0A6P6HJF2), KLHL25 (A0A6P6HJF3), KCTD11 (A0A6P6HJX2), DCAF11 (A0A6P6HKD8), FBXO31 (A0A6P6HKQ7), WWP2 (A0A6P6HLA0), SIAH1 (A0A6P6HLD8), RNF166 (A0A6P6HLL9), RNF2 (A0A6P6HM52), ANAPC4 (A0A6P6HN59), RNF170 (A0A6P6HNA6), KLHL20 (A0A6P6HNS7), SH3RF1 (A0A6P6HPZ3), UBA6 (A0A6P6HQ69), CRBN (A0A6P6HQP5), RAD18 (A0A6P6HQY9), WWP1 (A0A6P6HR67), FBXO43 (A0A6P6HR93), DCAF13 (A0A6P6HS79), FBXO32 (A0A6P6HS82), SHARPIN (A0A6P6HSD3), SMURF1 (A0A6P6HT37), DTX2 (A0A6P6HTF0), CUL4A (A0A6P6HU52), KLHL3 (A0A6P6HUI3), UBAC1 (A0A6P6HUP7), MARCH11 (A0A6P6HUU8), MYCBP2 (A0A6P6HV72), ANAPC2 (A0A6P6HVI8), SKP1 (A0A6P6HXM9), SIAH3 (A0A6P6HXZ8), RNF8 (A0A6P6HYX0), TULP4 (A0A6P6HZQ6), CUL3 (A0A6P6HZU8), PRKN (A0A6P6HZV4), FBXO5 (A0A6P6I0K6), RNF20 (A0A6P6I0M7), RING1 (A0A6P6I197), RNF146 (A0A6P6I1S3), SOCS2 (A0A6P6I2X5), UBR2 (A0A6P6I3K8), RNF41 (A0A6P6I3K9), DTX3 (A0A6P6I3V3), FBXO9 (A0A6P6I3X3), SMURF2 (A0A6P6I546), MARCH9 (A0A6P6I6H0), UBE4A (A0A6P6I7D8), DTX4 (A0A6P6I7W8), TRAF6 (A0A6P6I948), KCTD21 (A0A6P6I9H0), CUL5 (A0A6P6I9K7), CBL (A0A6P6I9U3), HECW1 (A0A6P6IAY7), CBLL1 (A0A6P6IBA2), CUL1 (A0A6P6IBV3), ASB4 (A0A6P6IC36), CUL2 (A0A6P6ICX1), UBR3 (A0A6P6ID53), GBX2 (A0A6P6IDT1), TRIP12 (A0A6P6IEH4), MKRN1 (A0A6P6IET1), ASB8 (A0A6P6IEU6), ASB13 (A0A6P6IF25), ASB15 (A0A6P6IFD2), ASB10 (A0A6P6IFJ0), MIB1 (A0A6P6IFK8), SOCS6 (A0A6P6IGC8), SPSB2 (A0A6P6IGM2), RNF152 (A0A6P6IHE0), PELI1 (A0A6P6II08), NEURL2 (A0A6P6III4), ASB3 (A0A6P6IIM3), SOCS5 (A0A6P6IIX9), NEDD4L (A0A6P6IJ01), RNF125 (A0A6P6IJB2), RNF138 (A0A6P6IJH4), RNF114 (A0A6P6IK78), HECW2 (A0A6P6IKB8), FBXO25 (A0A6P6IKP9), ITCH (A0A6P6IKX4), ASB5 (A0A6P6IL57), WSB2 (A0A6P6IL85), ANAPC5 (A0A6P6ILF6), KLHL22 (A0A6P6ILR4), ZNRF3 (A0A6P6ILY8), RNF185 (A0A6P6IN49), SH3RF3 (A0A6P6INR4), CUL4B (A0A6P6IPN7), HUWE1 (A0A6P6IPR4), KLHL15 (A0A6P6IQ27), ASB9 (A0A6P6IQD2), ASB11 (A0A6P6IQG8), ASB12 (A0A6P6IQQ5), DTX1 (A0A6P6IRB0), UBA1 (A0A6P6IRF6), LOC112871683 (A0A6P6IRT0), UHRF2 (A0A6P6ISE0), ASB1 (A0A6P6ITC1)
